# Lipid metabolism > glycerolipid biosynthesis > phosphatidylethanolamine > mitochondrial phosphatidylserine decarboxylation pathway > phosphatidylserine-transfer-dependent route > UPS2-Mdm35 phospholipid transfer complex > component Mdm35

Organism: Capsicum annuum
Source: MapMan bin assignment (PLAZA 5.0)

Genes assigned to this bin (2):
- CAN.G11.20
- CAN.G1181.10

Identifier: 5.2.4.3.1.1.2
Parent bin: Lipid metabolism > glycerolipid biosynthesis > phosphatidylethanolamine > mitochondrial phosphatidylserine decarboxylation pathway > phosphatidylserine-transfer-dependent route > UPS2-Mdm35 phospholipid transfer complex
